One subsystem of Aeromonas_bestiarum_S9_bc9__testmultiplegenomes_RAST_fbamodel_SEED_model (TheMEMOLab/SalmonMicrobialGenomeAtlas_SMGA), a genome-scale metabolic model of Aeromonas bestiarum: 25 reactions and 35 genes.
The model file names no subsystems; reactions are grouped by the subsystem or pathway that their identifiers have in BiGG, VMH, KEGG or MetaCyc, so a group may be only a fragment of its pathway.

reaction | equation | compartment | EC | gene rule | PMID
ATP:L-aspartate 4-phosphotransferase | ATP + L-Aspartate ⇌ ADP + 4-Phospho-L-aspartate | cytosol_0 | 2.7.2.4 | Aeromonas_bestiarum_S9_bc9__testmultiplegenomes.RAST.CDS.978 or Aeromonas_bestiarum_S9_bc9__testmultiplegenomes.RAST.CDS.3100 or Aeromonas_bestiarum_S9_bc9__testmultiplegenomes.RAST.CDS.461 or Aeromonas_bestiarum_S9_bc9__testmultiplegenomes.RAST.CDS.4276 | -
L-Aspartate-4-semialdehyde:NADP+ oxidoreductase (phosphorylating) | NADPH + H+ + 4-Phospho-L-aspartate → NADP + Phosphate + L-Aspartate4-semialdehyde | cytosol_0 | 1.2.1.11 | Aeromonas_bestiarum_S9_bc9__testmultiplegenomes.RAST.CDS.869 or Aeromonas_bestiarum_S9_bc9__testmultiplegenomes.RAST.CDS.1124 | -
L-Homoserine:NAD+ oxidoreductase | NAD + L-Homoserine ⇌ NADH + H+ + L-Aspartate4-semialdehyde | cytosol_0 | 1.1.1.3 | Aeromonas_bestiarum_S9_bc9__testmultiplegenomes.RAST.CDS.3100 or Aeromonas_bestiarum_S9_bc9__testmultiplegenomes.RAST.CDS.461 | -
L-Homoserine:NADP+ oxidoreductase | NADP + L-Homoserine ⇌ NADPH + H+ + L-Aspartate4-semialdehyde | cytosol_0 | 1.1.1.3 | Aeromonas_bestiarum_S9_bc9__testmultiplegenomes.RAST.CDS.461 or Aeromonas_bestiarum_S9_bc9__testmultiplegenomes.RAST.CDS.3100 | -
ATP:(R)-glycerate 3-phosphotransferase | ATP + Glycerate → ADP + H+ + 3-Phosphoglycerate | cytosol_0 | 2.7.1.31 | Aeromonas_bestiarum_S9_bc9__testmultiplegenomes.RAST.CDS.3034 | -
3-Phospho-D-glycerate:NAD+ 2-oxidoreductase | NAD + 3-Phosphoglycerate ⇌ NADH + H+ + 3-Phosphonooxypyruvate | cytosol_0 | 1.1.1.95 | Aeromonas_bestiarum_S9_bc9__testmultiplegenomes.RAST.CDS.130 or Aeromonas_bestiarum_S9_bc9__testmultiplegenomes.RAST.CDS.807 or Aeromonas_bestiarum_S9_bc9__testmultiplegenomes.RAST.CDS.252 or Aeromonas_bestiarum_S9_bc9__testmultiplegenomes.RAST.CDS.4266 | -
3-Phosphoserine:2-oxoglutarate aminotransferase | 2-Oxoglutarate + phosphoserine ⇌ L-Glutamate + 3-Phosphonooxypyruvate | cytosol_0 | 2.6.1.52 | Aeromonas_bestiarum_S9_bc9__testmultiplegenomes.RAST.CDS.1606 | -
Aminoacetone:oxygen oxidoreductase(deaminating)(flavin-containing) | H2O + O2 + Aminoacetone → NH3 + H2O2 + 2-Oxopropanal | cytosol_0 | 1.4.3.21, 1.4.3.4 | Aeromonas_bestiarum_S9_bc9__testmultiplegenomes.RAST.CDS.2533 | -
ATP:L-homoserine O-phosphotransferase | ATP + L-Homoserine → ADP + H+ + O-Phospho-L-homoserine | cytosol_0 | 2.7.1.39 | Aeromonas_bestiarum_S9_bc9__testmultiplegenomes.RAST.CDS.462 | -
O phospho L homoserine phosphate lyase adding waterL threonine forming | H2O + O-Phospho-L-homoserine → Phosphate + L-Threonine | cytosol_0 | 4.2.3.1, 4.2.99.2 | Aeromonas_bestiarum_S9_bc9__testmultiplegenomes.RAST.CDS.463 | -
L threonine ammonia lyase 2 oxobutanoate forming | L-Threonine → NH3 + 2-Oxobutyrate | cytosol_0 | 4.3.1.19 | Aeromonas_bestiarum_S9_bc9__testmultiplegenomes.RAST.CDS.3782 | -
L-Threonine:NAD+ oxidoreductase | NAD + L-Threonine ⇌ NADH + H+ + L-2-Amino-acetoacetate | cytosol_0 | 1.1.1.103 | Aeromonas_bestiarum_S9_bc9__testmultiplegenomes.RAST.CDS.3750 | -
L threonine acetaldehyde lyase glycine forming | L-Threonine ⇌ Glycine + Acetaldehyde | cytosol_0 | 4.1.2.5 | Aeromonas_bestiarum_S9_bc9__testmultiplegenomes.RAST.CDS.1721 | -
5,10-Methylenetetrahydrofolate:glycine hydroxymethyltransferase | H2O + Glycine + 5-10-Methylenetetrahydrofolate ⇌ L-Serine + Tetrahydrofolate | cytosol_0 | 2.1.2.1 | Aeromonas_bestiarum_S9_bc9__testmultiplegenomes.RAST.CDS.153 | -
L-serine ammonia-lyase | L-Serine → NH3 + Pyruvate | cytosol_0 | 4.2.1.13, 4.3.1.17, 4.3.1.19 | ((Aeromonas_bestiarum_S9_bc9__testmultiplegenomes.RAST.CDS.1486 or Aeromonas_bestiarum_S9_bc9__testmultiplegenomes.RAST.CDS.1484) and (Aeromonas_bestiarum_S9_bc9__testmultiplegenomes.RAST.CDS.1484 or Aeromonas_bestiarum_S9_bc9__testmultiplegenomes.RAST.CDS.1486)) or Aeromonas_bestiarum_S9_bc9__testmultiplegenomes.RAST.CDS.3782 | -
L serine hydro lyase adding 1 C indol 3 ylglycerol 3 phosphate L tryptophan and glyceraldehyde 3 phosphate forming | L-Serine + Indoleglycerol phosphate → H2O + L-Tryptophan + Glyceraldehyde3-phosphate | cytosol_0 | 4.2.1.20 | Aeromonas_bestiarum_S9_bc9__testmultiplegenomes.RAST.CDS.556 and Aeromonas_bestiarum_S9_bc9__testmultiplegenomes.RAST.CDS.557 | -
S aminomethyldihydrolipoylprotein 6S tetrahydrofolate aminomethyltransferase ammonia forming | Tetrahydrofolate + S-Aminomethyldihydrolipoylprotein → NH3 + 5-10-Methylenetetrahydrofolate + Dihydrolipolprotein | cytosol_0 | 2.1.2.10 | Aeromonas_bestiarum_S9_bc9__testmultiplegenomes.RAST.CDS.1792 and Aeromonas_bestiarum_S9_bc9__testmultiplegenomes.RAST.CDS.1793 | -
dihydrolipoylprotein:NAD+ oxidoreductase | NAD + Dihydrolipolprotein ⇌ NADH + H+ + Lipoylprotein | cytosol_0 | 1.8.1.4 | Aeromonas_bestiarum_S9_bc9__testmultiplegenomes.RAST.CDS.2626 or Aeromonas_bestiarum_S9_bc9__testmultiplegenomes.RAST.CDS.4132 | -
glycine lipoylprotein oxidoreductase decarboxylating and acceptor aminomethylating | Glycine + H+ + Lipoylprotein → CO2 + S-Aminomethyldihydrolipoylprotein | cytosol_0 | 1.4.4.2 | Aeromonas_bestiarum_S9_bc9__testmultiplegenomes.RAST.CDS.1791 | -
L-Allothreonine acetaldehyde-lyase | L-Allothreonine ⇌ Glycine + Acetaldehyde | cytosol_0 | 4.1.2.48, 4.1.2.49, 4.1.2.5 | Aeromonas_bestiarum_S9_bc9__testmultiplegenomes.RAST.CDS.1721 | -
Acetyl CoA glycine C acetyltransferase | Acetyl-CoA + Glycine → CoA + L-2-Amino-acetoacetate | cytosol_0 | 2.3.1.29 | Aeromonas_bestiarum_S9_bc9__testmultiplegenomes.RAST.CDS.3751 | -
Succinyl-CoA:glycine C-succinyl-transferase(decarboxylating) | H+ + Glycine + Succinyl-CoA → CoA + 5-Aminolevulinate + CO2 | cytosol_0 | 2.3.1.37 | unknown gene | -
O phospho L serine phosphohydrolase | H2O + phosphoserine → Phosphate + L-Serine | cytosol_0 | 3.1.3.3 | Aeromonas_bestiarum_S9_bc9__testmultiplegenomes.RAST.CDS.3281 or (Aeromonas_bestiarum_S9_bc9__testmultiplegenomes.RAST.CDS.4303 or Aeromonas_bestiarum_S9_bc9__testmultiplegenomes.RAST.CDS.3958) | -
D-serine ammonia-lyase | D-Serine → NH3 + Pyruvate | cytosol_0 | 4.3.1.18 | Aeromonas_bestiarum_S9_bc9__testmultiplegenomes.RAST.CDS.2145 | -
choline dehydrogenase | NAD + Choline ⇌ NADH + H+ + Betaine aldehyde | cytosol_0 | 1.1.1.1 | Aeromonas_bestiarum_S9_bc9__testmultiplegenomes.RAST.CDS.934 or Aeromonas_bestiarum_S9_bc9__testmultiplegenomes.RAST.CDS.2098 | -

Genes: Aeromonas_bestiarum_S9_bc9__testmultiplegenomes.RAST.CDS.2626, Aeromonas_bestiarum_S9_bc9__testmultiplegenomes.RAST.CDS.4132, Aeromonas_bestiarum_S9_bc9__testmultiplegenomes.RAST.CDS.1486, Aeromonas_bestiarum_S9_bc9__testmultiplegenomes.RAST.CDS.1484, Aeromonas_bestiarum_S9_bc9__testmultiplegenomes.RAST.CDS.3782, Aeromonas_bestiarum_S9_bc9__testmultiplegenomes.RAST.CDS.978, Aeromonas_bestiarum_S9_bc9__testmultiplegenomes.RAST.CDS.3100, Aeromonas_bestiarum_S9_bc9__testmultiplegenomes.RAST.CDS.461, Aeromonas_bestiarum_S9_bc9__testmultiplegenomes.RAST.CDS.4276, Aeromonas_bestiarum_S9_bc9__testmultiplegenomes.RAST.CDS.3034, Aeromonas_bestiarum_S9_bc9__testmultiplegenomes.RAST.CDS.153, Aeromonas_bestiarum_S9_bc9__testmultiplegenomes.RAST.CDS.2533, Aeromonas_bestiarum_S9_bc9__testmultiplegenomes.RAST.CDS.869, Aeromonas_bestiarum_S9_bc9__testmultiplegenomes.RAST.CDS.1124, Aeromonas_bestiarum_S9_bc9__testmultiplegenomes.RAST.CDS.462, Aeromonas_bestiarum_S9_bc9__testmultiplegenomes.RAST.CDS.3281, Aeromonas_bestiarum_S9_bc9__testmultiplegenomes.RAST.CDS.4303, Aeromonas_bestiarum_S9_bc9__testmultiplegenomes.RAST.CDS.3958, Aeromonas_bestiarum_S9_bc9__testmultiplegenomes.RAST.CDS.463, Aeromonas_bestiarum_S9_bc9__testmultiplegenomes.RAST.CDS.1791, Aeromonas_bestiarum_S9_bc9__testmultiplegenomes.RAST.CDS.130, Aeromonas_bestiarum_S9_bc9__testmultiplegenomes.RAST.CDS.807, Aeromonas_bestiarum_S9_bc9__testmultiplegenomes.RAST.CDS.252, Aeromonas_bestiarum_S9_bc9__testmultiplegenomes.RAST.CDS.4266, Aeromonas_bestiarum_S9_bc9__testmultiplegenomes.RAST.CDS.1792, Aeromonas_bestiarum_S9_bc9__testmultiplegenomes.RAST.CDS.1793, Aeromonas_bestiarum_S9_bc9__testmultiplegenomes.RAST.CDS.3750, Aeromonas_bestiarum_S9_bc9__testmultiplegenomes.RAST.CDS.2145, Aeromonas_bestiarum_S9_bc9__testmultiplegenomes.RAST.CDS.1721, Aeromonas_bestiarum_S9_bc9__testmultiplegenomes.RAST.CDS.934, Aeromonas_bestiarum_S9_bc9__testmultiplegenomes.RAST.CDS.2098, Aeromonas_bestiarum_S9_bc9__testmultiplegenomes.RAST.CDS.556, Aeromonas_bestiarum_S9_bc9__testmultiplegenomes.RAST.CDS.557, Aeromonas_bestiarum_S9_bc9__testmultiplegenomes.RAST.CDS.3751, Aeromonas_bestiarum_S9_bc9__testmultiplegenomes.RAST.CDS.1606

Subsystem: Glycine, serine and threonine metabolism